Organism: Leptospira congkakensis. Proteins placed by automatic annotation (unreviewed entries).

Sub-pathway: protoheme from protoporphyrin-IX
Step 1 of 1: protoporphyrin ferrochelatase (EC 4.98.1.1); coproporphyrin ferrochelatase (EC 4.99.1.9). Genes: hemH (EHQ69_18280, A0A4Z1A558)
  heme b + 2 H(+) = protoporphyrin IX + Fe(2+) [RHEA:22584]
  Fe-coproporphyrin III + 2 H(+) = coproporphyrin III + Fe(2+) [RHEA:49572]

Pathway: protoheme biosynthesis (porphyrin-containing compound metabolism) in Leptospira congkakensis.
